# Protein modification > phosphorylation > protein serine/threonine phosphatase superfamily > PPP Fe-Zn-dependent phosphatase families > PPKL-class phosphatase (BSU/BSL)

Organism: Beta vulgaris
Source: MapMan bin assignment (PLAZA 5.0)

Genes assigned to this bin (2):
- EL10Ac7g16287
- EL10Ac7g17169

Identifier: 18.4.25.1.7
Parent bin: Protein modification > phosphorylation > protein serine/threonine phosphatase superfamily > PPP Fe-Zn-dependent phosphatase families
